MapMan bin: RNA processing > organelle machinery > pre-RNA splicing > plastidial RNA splicing > splicing factor (PDM4)
Species: Lotus japonicus
Database: MapMan bin assignment (MapMan store resource 543)
Identifier: 16.6.1.1.22
Parent bin: RNA processing > organelle machinery > pre-RNA splicing > plastidial RNA splicing

Genes assigned to this bin (1):
- lotjagi4g1v0368700
